# Solute transport > carrier-mediated transport > APC superfamily > APC family > gamma-aminobutyric acid transporter (GABP)

Organism: Helianthus annuus
Source: MapMan bin assignment (PLAZA 5.0)

Genes assigned to this bin (2):
- HanXRQChr17g0556641
- HanXRQChr15g0477381

Identifier: 24.2.3.5.3
Parent bin: Solute transport > carrier-mediated transport > APC superfamily > APC family
